Cyanoamino acid metabolism - Kosakonia sacchari
KEGG pathway ksa00460
Organism: Kosakonia sacchari (Prokaryotes > Bacteria > Enterobacteria > Kosakonia)
Projected from a reference pathway through KEGG orthologs, so not all of it need apply to this organism.
Class: Metabolism > Metabolism of other amino acids

## Reactions
* L-Aspartate => L-Asparagine. ATP + L-Aspartate + Ammonia <=> AMP + Diphosphate + L-Asparagine (R00483, EC 6.3.1.1). Catalysed by aspartate--ammonia ligase: C813_15355.
* L-Asparagine => L-Aspartate. L-Asparagine + H2O <=> L-Aspartate + Ammonia (R00485, EC 3.5.1.1). Catalysed by L-asparaginase: C813_05105; L-asparaginase / beta-aspartyl-peptidase: C813_07550.
* 3-Cyano-L-alanine => gamma-Glutamyl-beta-cyanoalanine. 3-Cyano-L-alanine + L-Glutamate <=> gamma-Glutamyl-beta-cyanoalanine + H2O (R03970, EC 2.3.2.2). Catalysed by gamma-glutamyltranspeptidase / glutathione hydrolase: C813_10440, C813_17025.
* 3-Aminopropiononitrile => gamma-Glutamyl-beta-aminopropiononitrile. 3-Aminopropiononitrile + L-Glutamate <=> gamma-Glutamyl-beta-aminopropiononitrile + H2O (R03971, EC 2.3.2.2). Catalysed by gamma-glutamyltranspeptidase / glutathione hydrolase: C813_10440, C813_17025.
* Dhurrin => (S)-4-Hydroxymandelonitrile. Dhurrin + H2O <=> (S)-4-Hydroxymandelonitrile + beta-D-Glucose (R10035, EC 3.2.1.21). Catalysed by beta-glucosidase: C813_23685.
* Glycine <=> L-Serine. 5,10-Methylenetetrahydrofolate + Glycine + H2O <=> Tetrahydrofolate + L-Serine (R00945, EC 2.1.2.1). Catalysed by glycine hydroxymethyltransferase: C813_21895.
* Prunasin => Mandelonitrile. Prunasin + H2O <=> Mandelonitrile + D-Glucose (R02558, EC 3.2.1.21). Catalysed by beta-glucosidase: C813_23685.
* Amygdalin => Prunasin. Prunasin + D-Glucose <=> Amygdalin + H2O (R02985, EC 3.2.1.21). Catalysed by beta-glucosidase: C813_23685.
* Lotaustralin => (2R)-2-Hydroxy-2-methylbutanenitrile. Lotaustralin + H2O <=> (2R)-2-Hydroxy-2-methylbutanenitrile + beta-D-Glucose (R10039, EC 3.2.1.21). Catalysed by beta-glucosidase: C813_23685.
* Linamarin => Acetone cyanohydrin. Linamarin + H2O <=> Acetone cyanohydrin + beta-D-Glucose (R10040, EC 3.2.1.21). Catalysed by beta-glucosidase: C813_23685.
